L-phenylalanine biosynthesis in Candidatus Nitrospira inopinata

Class: Amino-acid biosynthesis. Proteins placed by automatic annotation (unreviewed entries).

Sub-pathway: phenylpyruvate from prephenate
Step 1 of 1: prephenate dehydratase (EC 4.2.1.51); chorismate mutase (EC 5.4.99.5). Genes: pheA (NITINOP_1285, A0A0S4KV36)
  prephenate + H(+) = 3-phenylpyruvate + CO2 + H2O [RHEA:21648]
  chorismate = prephenate [RHEA:13897]
